HSFA7/ HSFA6B-regulatory network-induced by drought and ABA.

Organism: Panicum hallii ("FIL2")
Source: Plant Reactome R-PHA-9623703

Inferred computationally, by protein orthology, from the curated rice pathway; names of forms and residue numbers follow that pathway's proteins.

Part of: Response to Drought
Sub-pathways:
- Abscisic acid (ABA) mediated signaling

Participating genes (sub-pathways included) (12): GQ55_1G101800, GQ55_1G343600, GQ55_3G146300, GQ55_3G188800, GQ55_3G453500, GQ55_5G094200, GQ55_5G257900, GQ55_7G253900, GQ55_7G259000, GQ55_9G073300, GQ55_9G161600, GQ55_9G528500